Ubiquinone biosynthesis in Thiolapillus brandeum

Class: Cofactor biosynthesis. Proteins placed by automatic annotation (unreviewed entries).

Member: chorismate lyase (EC 4.1.3.40). Genes: ubiC (TBH_C2035, A0A7U6JHY2)
  chorismate = 4-hydroxybenzoate + pyruvate [RHEA:16505]
Member: 4-hydroxybenzoate polyprenyltransferase (EC 2.5.1.39). Genes: ubiA (TBH_C1280, A0A7U6GIG4)
  all-trans-octaprenyl diphosphate + 4-hydroxybenzoate = 4-hydroxy-3-(all-trans-octaprenyl)benzoate + diphosphate [RHEA:27782]
Member: 2-methoxy-6-polyprenyl-1,4-benzoquinol methylase (EC 2.1.1.201); demethylmenaquinone methyltransferase (EC 2.1.1.163). Genes: ubiE (TBH_C0347, A0A7U6GGM4)
  a 2-methoxy-6-(all-trans-polyprenyl)benzene-1,4-diol + S-adenosyl-L-methionine = a 5-methoxy-2-methyl-3-(all-trans-polyprenyl)benzene-1,4-diol + S-adenosyl-L-homocysteine + H(+) [RHEA:28286]
  a 2-demethylmenaquinol + S-adenosyl-L-methionine = a menaquinol + S-adenosyl-L-homocysteine + H(+) [RHEA:42640]
Member: 4-hydroxy-3-polyprenylbenzoate decarboxylase (EC 4.1.1.98). Genes: ubiD (TBH_C2482, A0A7U6GKL7)
  a 4-hydroxy-3-(all-trans-polyprenyl)benzoate + H(+) = a 2-(all-trans-polyprenyl)phenol + CO2 [RHEA:41680]
Member: 3-demethylubiquinol 3-O-methyltransferase (EC 2.1.1.64); 2-polyprenyl-6-hydroxyphenol methylase (EC 2.1.1.222). Genes: ubiG (TBH_C2137, A0A7U6GK36)
  a 3-demethylubiquinol + S-adenosyl-L-methionine = a ubiquinol + S-adenosyl-L-homocysteine + H(+) [RHEA:44380]
  a 3-(all-trans-polyprenyl)benzene-1,2-diol + S-adenosyl-L-methionine = a 2-methoxy-6-(all-trans-polyprenyl)phenol + S-adenosyl-L-homocysteine + H(+) [RHEA:31411]
Member: 3-demethoxyubiquinol 3-hydroxylase (EC 1.14.99.60). Genes: coq7 (TBH_C0153, A0A7U6JFV6)
  a 5-methoxy-2-methyl-3-(all-trans-polyprenyl)benzene-1,4-diol + AH2 + O2 = a 3-demethylubiquinol + A + H2O [RHEA:50908]
Other members. Genes: TBH_C0137 (A0A7U6GG97), ubiJ (TBH_C0346, A0A7U6GGL7), ubiB (TBH_C0345, A0A7U6GGP6), ubiT (TBH_C1908, A0A7U6GJG0), ubiV (TBH_C1909, A0A7U6GJL8), ubiU (TBH_C1910, A0A7U6GJP2), ubiK (TBH_C2556, A0A7U6GKV8), TBH_C0138 (A0A7U6JFU6)
